A KEGG organism pathway
Organism: Azospirillum argentinense (Prokaryotes > Bacteria > Alphaproteobacteria > Azospirillum)
Derived from the reference map by orthology, which does not show that the pathway is active here.

[Genes]
* D3093_08120: exonuclease [K02342; EC 2.7.7.7]
* D3093_08170: DNA polymerase III [K02342; EC 2.7.7.7]
* D3093_09890: DNA polymerase III subunit epsilon [K02342; EC 2.7.7.7]
* D3093_11345: exonuclease [K02342; EC 2.7.7.7]
* D3093_07215: DNA polymerase III subunit gamma/tau [K02343; EC 2.7.7.7]
* D3093_02495: DNA polymerase III subunit delta' [K02341; EC 2.7.7.7]
* D3093_09950: DNA polymerase III subunit delta [K02340; EC 2.7.7.7]
* D3093_14175: DNA polymerase III subunit chi [K02339; EC 2.7.7.7]
* D3093_19160: DNA polymerase III subunit beta [K02338; EC 2.7.7.7]
* D3093_35285: replicative DNA helicase [K02314; EC 5.6.2.3]
* D3093_02920: replicative DNA helicase [K02314; EC 5.6.2.3]
* D3093_05035: DNA primase [K02316; EC 2.7.7.101]
* D3093_17135: single-stranded DNA-binding protein [K03111]
* D3093_35075: ribonuclease HI [K03469; EC 3.1.26.4]
* D3093_04635: ribonuclease HI [K03469; EC 3.1.26.4]
* D3093_18140: ribonuclease HII [K03470; EC 3.1.26.4]
* polA (D3093_27145): DNA polymerase I [K02335; EC 2.7.7.7]
* ligA (D3093_06460): NAD-dependent DNA ligase LigA [K01972; EC 6.5.1.2]

This pathway is DNA replication - Azospirillum argentinense.
KEGG pathway aare03030
Class: Genetic Information Processing > Replication and repair
